TRNA-queuosine biosynthesis in Altererythrobacter lutimaris

Class: tRNA modification. Proteins placed by automatic annotation (unreviewed entries).

Member: preQ1 synthase (EC 1.7.1.13). Genes: queF (HUO12_07135, A0A850HAC7)
  7-aminomethyl-7-carbaguanine + 2 NADP(+) = 7-cyano-7-carbaguanine + 2 NADPH + 3 H(+) [RHEA:13409]
Member: tRNA-guanosine(34) preQ1 transglycosylase (EC 2.4.2.29). Genes: tgt (HUO12_02260, A0A850H787)
  7-aminomethyl-7-carbaguanine + guanosine(34) in tRNA = 7-aminomethyl-7-carbaguanosine(34) in tRNA + guanine [RHEA:24104]
Member: S-adenosylmethionine:tRNA ribosyltransferase-isomerase (EC 2.4.99.17). Genes: queA (HUO12_02255, A0A850HGB5)
  7-aminomethyl-7-carbaguanosine(34) in tRNA + S-adenosyl-L-methionine = epoxyqueuosine(34) in tRNA + adenine + L-methionine + 2 H(+) [RHEA:32155]
Member: epoxyqueuosine reductase (EC 1.17.99.6). Genes: queG (HUO12_10215, A0A850HB45)
  epoxyqueuosine(34) in tRNA + AH2 = queuosine(34) in tRNA + A + H2O [RHEA:32159]
